PlantSEED subsystem: Rubisco shunt

Organism: Malus domestica. PlantSEED functional roles with their genes and reactions; genes were assigned by protein similarity to curated Arabidopsis enzymes.

Pyruvate kinase (EC 2.7.1.40)
  genes: MDP0000260603, MDP0000173365, MDP0000413866, MDP0000193946, MDP0000124884, MDP0000124883, MDP0000029865, MDP0000288237, MDP0000141814, MDP0000171628, MDP0000121177, MDP0000472409, MDP0000871598, MDP0000656568, MDP0000300853, MDP0000784807, MDP0000189569, MDP0000461431, MDP0000183725
  ATP + Pyruvate <=> ADP + Phosphoenolpyruvate + H+
Enolase (EC 4.2.1.11)
  genes: MDP0000267561, MDP0000185856, MDP0000313605, MDP0000179036, MDP0000238942, MDP0000939989, MDP0000242852, MDP0000294543, MDP0000278966, MDP0000194938, MDP0000282599, MDP0000155746, MDP0000315837, MDP0000039653
  2-Phospho-D-glycerate <=> H2O + Phosphoenolpyruvate
Protein CP12, regulation of Calvin cycle via association/dissociation of PRK/CP12/GAPDH complex
  genes: MDP0000321344, MDP0000272079, MDP0000129369, MDP0000325574, MDP0000822344, MDP0000325582, MDP0000126048
  NADP + Phosphate + Glyceraldehyde3-phosphate <=> NADPH + H+ + 1,3-Bisphospho-D-glycerate
  ATP + D-Ribulose5-phosphate <=> ADP + H+ + D-Ribulose 1,5-bisphosphate
2,3-bisphosphoglycerate-dependent phosphoglycerate mutase (EC 5.4.2.11)
  genes: MDP0000125700, MDP0000302731, MDP0000349220, MDP0000191423, MDP0000228892
  2-Phospho-D-glycerate <=> 3-Phosphoglycerate
2,3-bisphosphoglycerate-independent phosphoglycerate mutase (EC 5.4.2.12)
  genes: MDP0000240646, MDP0000287753, MDP0000240039, MDP0000741412, MDP0000122917, MDP0000184761, MDP0000158995
  2-Phospho-D-glycerate <=> 3-Phosphoglycerate
Ribulose bisphosphate carboxylase large chain (EC 4.1.1.39)
  genes: MDP0000736058, MDP0000791499, MDP0000597996
  O2 + D-Ribulose 1,5-bisphosphate => 2 H+ + 3-Phosphoglycerate + 2-Phosphoglycolate
  H2O + CO2 + D-Ribulose 1,5-bisphosphate <=> 2 H+ + 2 3-Phosphoglycerate
Ribulose bisphosphate carboxylase small chain (EC 4.1.1.39)
  genes: MDP0000185022, MDP0000392485, MDP0000252890, MDP0000547788, MDP0000239442, MDP0000524809, MDP0000241662, MDP0000731480
  O2 + D-Ribulose 1,5-bisphosphate => 2 H+ + 3-Phosphoglycerate + 2-Phosphoglycolate
  H2O + CO2 + D-Ribulose 1,5-bisphosphate <=> 2 H+ + 2 3-Phosphoglycerate
Transketolase (EC 2.2.1.1)
  genes: MDP0000320805, MDP0000658949, MDP0000142098
  Glyceraldehyde3-phosphate + beta-D-Fructose 6-phosphate <=> D-Xylulose5-phosphate + D-Erythrose4-phosphate
  Glyceraldehyde3-phosphate + Sedoheptulose7-phosphate <=> ribose-5-phosphate + D-Xylulose5-phosphate
Ribose 5-phosphate isomerase A (EC 5.3.1.6)
  genes: MDP0000271244, MDP0000867150, MDP0000412263, MDP0000293164
  ribose-5-phosphate <=> D-Ribulose5-phosphate
Phosphoribulokinase (EC 2.7.1.19)
  genes: MDP0000148186, MDP0000322896, MDP0000760685
  ATP + D-Ribulose5-phosphate <=> ADP + H+ + D-Ribulose 1,5-bisphosphate
Transaldolase (EC 2.2.1.2)
  genes: MDP0000276609, MDP0000925483, MDP0000673322, MDP0000234480, MDP0000316685
  Glyceraldehyde3-phosphate + Sedoheptulose7-phosphate <=> D-Erythrose4-phosphate + beta-D-Fructose 6-phosphate
Ribulose-phosphate 3-epimerase (EC 5.1.3.1)
  genes: MDP0000240744, MDP0000276466, MDP0000137234
  D-Ribulose5-phosphate <=> D-Xylulose5-phosphate

Class: Central Carbon

MetaCyc pathways covered: Rubisco shunt